# DNA replication - Prunus mume (Japanese apricot)
KEGG pathway pmum03030
Organism: Prunus mume (Japanese apricot) (Eukaryotes > Plants > Eudicots > Rose family)
Projected from a reference pathway through KEGG orthologs, so not all of it need apply to this organism.
Class: Genetic Information Processing > Replication and repair

A complex network of interacting proteins and enzymes is required for DNA replication. Generally, DNA replication follows a multistep enzymatic pathway. At the DNA replication fork, a DNA helicase (DnaB or MCM complex) precedes the DNA synthetic machinery and unwinds the duplex parental DNA in cooperation with the SSB or RPA. On the leading strand, replication occurs continuously in a 5 to 3 direction, whereas on the lagging strand, DNA replication occurs discontinuously by synthesis and joining of short Okazaki fragments. In prokaryotes, the leading strand replication apparatus consists of a DNA polymerase (pol III core), a sliding clamp (beta), and a clamp loader (gamma delta complex). The DNA primase (DnaG) is needed to form RNA primers. Normally, during replication of the lagging-strand DNA template, an RNA primer is removed either by an RNase H or by the 5 to 3 exonuclease activity of DNA pol I, and the DNA ligase joins the Okazaki fragments. In eukaryotes, three DNA polymerases (alpha, delta, and epsilon) have been identified. DNA primase forms a permanent complex with DNA polymerase alpha. PCNA and RFC function as a clamp and a clamp loader. FEN 1 and RNase H1 remove the RNA from the Okazaki fragments and DNA ligase I joins the DNA.

Genes
103342218: single-stranded DNA-binding protein, mitochondrial [K03111]
POLGAMMA2 (103326393): DNA polymerase I A, chloroplastic/mitochondrial [K02335; EC 2.7.7.7]
103336936: replication protein [K07466]
RPA70B (103338573): replication protein [K07466]
RPA1A (103340559): replication protein [K07466]
PCNA2 (103320306): proliferating cell nuclear antigen [K04802]
103331921: proliferating cell nuclear antigen-like [K04802]
103331439: DNA replication ATP-dependent helicase/nuclease DNA2 [K10742; EC 5.6.2.3, 3.1.-.-]
LOC103344521 (103344521): flap endonuclease 1 isoform X1 [K04799; EC 3.1.-.-]
LIG1 (103326162): DNA ligase 1-like [K10747; EC 6.5.1.1, 6.5.1.6, 6.5.1.7]
ICU2 (103339901): DNA polymerase alpha catalytic subunit [K02320; EC 2.7.7.7]
POLA2 (103321969): DNA polymerase alpha subunit [K02321]
POLA3 (103337654): DNA primase small subunit [K02684; EC 2.7.7.102]
EMB2813 (103322094): probable DNA primase large subunit [K02685]
LOC103326936 (103326936): DNA polymerase delta catalytic subunit [K02327; EC 2.7.7.7]
POLD2 (103339416): DNA polymerase delta small subunit isoform X1 [K02328]
POLD3 (103325968): DNA polymerase delta subunit 3 [K03504]
POLD4 (103333462): uncharacterized protein LOC103333462 [K03505]
LOC103327021 (103327021): DNA polymerase epsilon catalytic subunit A-like [K02324; EC 2.7.7.7]
103336060: DNA polymerase epsilon subunit 2 isoform X1 [K02325; EC 2.7.7.7]
NF-YB11 (103328056): DNA polymerase epsilon subunit 3 [K02326; EC 2.7.7.7]
NF-YC10 (103325121): DNA polymerase epsilon subunit [K03506; EC 2.7.7.7]
